EMBL GEMs Bifidobacterium reuteri DSM 23975: 4 hydroxyphenylacetate catabolism
Organism: Bifidobacterium reuteri DSM 23975
4 reactions and 3 genes.
The model file names no subsystems; reactions are grouped by the subsystem or pathway that their identifiers have in BiGG, VMH, KEGG or MetaCyc, so a group may be only a fragment of its pathway.

1. 2hh24dd hydratase (2HH24DDH)
   H2O + 2-Hydroxyhepta-2-4-dienedioate → 4-Hydroxy-2-ketopimelate  (cytosol)
   Genes: WP_044095801.1

2. 4h2kpi Lyase (4H2KPILY), EC 4.1.2.52
   4-Hydroxy-2-ketopimelate → Pyruvate + Succinic semialdehyde  (cytosol)
   Genes: WP_044089193.1

3. 4 hydroxyphenylacetate 3 monooxygenase nadh (HPA3MO), EC 1.14.14.9
   H+ + NADH + O2 + 4-Hydroxyphenylacetate → H2O + NAD+ + 3-4-Dihydroxyphenylacetate  (cytosol)
   Genes: WP_081886660.1

4. 3 4 dihydroxyphenylacetate 2 3 dioxygenase (DHPDO), EC 1.13.11.15
   O2 + 3-4-Dihydroxyphenylacetate → H+ + 2-Hydroxy-5-carboxymethylmuconate-Semialdehyde  (cytosol)

Genes: WP_044095801.1, WP_044089193.1, WP_081886660.1